One subsystem of AGORA2 Fusobacterium nucleatum subsp animalis 11 3 2, a genome-scale metabolic model of Fusobacterium nucleatum subsp animalis 11 3 2, version 2.01: 22 reactions and 10 genes.

1. 2-hydroxyglutarate dehydrogenase, EC 1.1.99.2
   2-Oxoglutarate + H+ + NADH <=> 2-hydroxyglutarate + NAD+  (cytosol)

2. (E)-Glutaconate CoA-transferase (2-hydroxyglutarate), EC 2.8.3.12
   2-hydroxyglutarate + Acetyl-CoA + H+ <=> 2-hydroxyglutaryl-CoA + Acetate  (cytosol)

3. 2-hydroxyglutaryl-CoA dehydratase
   2-hydroxyglutaryl-CoA => Glutaconoyl-CoA + H2O  (cytosol)

4. Glutaconyl-CoA decarboxylase, periplasmatic
   Glutaconoyl-CoA [cytosol] + Sodium [cytosol] => crotonoyl-CoA(4-) [cytosol] + CO2 [cytosol] + Sodium [periplasm]

5. Vinylacetyl-CoA delta3-delta2-isomerase, EC 5.3.3.3
   3-Butenoyl-CoA <=> crotonoyl-CoA(4-)  (cytosol)
   Genes: HMPREF0401_RS10675

6. acyl-CoA dehydrogenase (butanoyl-CoA)
   crotonoyl-CoA(4-) + H+ + NADH => Butanoyl-CoA + NAD+  (cytosol)

7. butyrate---acetoacetate CoA-transferase, EC 2.8.3.9
   Acetoacetate + Butanoyl-CoA <=> Acetoacetyl-CoA + Butyrate  (cytosol)
   Genes: HMPREF0401_RS02775 or HMPREF0401_RS02780

8. acetoacetyl-CoA reductase reversible
   Acetoacetyl-CoA + H+ + NADPH => (S)-3-hydroxybutanoyl-CoA(4-) + NADP+  (cytosol)
   Genes: (RO08_RS03870 [WP_005909235.1] or HMPREF0401_RS09290) or (RO08_RS03870 [WP_005909235.1] or HMPREF0401_RS09290)

9. Butanal:NAD+ oxidoreductase, EC 1.2.1.10, 1.2.1.57, 1.2.1.87
   Butanal + CoA + NAD+ <=> Butanoyl-CoA + H+ + NADH  (cytosol)

10. Butyryl-CoA:acetate CoA-transferase, EC 2.8.3.8
   Acetate + Butanoyl-CoA => Acetyl-CoA + Butyrate  (cytosol)

11. 3-keto-5-aminohexanoate cleavage enzyme
   3-keto-5-aminohexanoate + Acetyl-CoA => L-3-Aminobutyryl-CoA + Acetoacetate  (cytosol)

12. acetyl-CoA: 4-hydroxybutanoate CoA transferase, EC 2.8.3.-
   4-Hydroxybutanoate + Acetyl-CoA <=> 4-Hydroxybutyryl-CoA + Acetate  (cytosol)
   Genes: (HMPREF0401_RS10685 or HMPREF0401_RS10490) or WP_032840262.1

13. 3-hydroxybutyryl-CoA dehydratase, EC 4.2.1.55
   4-Hydroxybutyryl-CoA <=> 3-Butenoyl-CoA + H2O  (cytosol)
   Genes: HMPREF0401_RS10675

14. (E)-Glutaconate CoA-transferase (glutarate), EC 2.8.3.12
   Acetyl-CoA + Glutarate <=> Acetate + glutaryl-CoA(5-)  (cytosol)

15. Glutaryl-CoA dehydrogenase, EC 1.3.99.32
   FAD + glutaryl-CoA(5-) + H+ => FADH2 + Glutaconoyl-CoA  (cytosol)

16. glutaryl-CoA dehydrogenase, EC 1.3.8.6
   FAD + glutaryl-CoA(5-) + H+ => crotonoyl-CoA(4-) + CO2 + FADH2  (cytosol)

17. Conversion of crotonoyl-CoA to butyryl-CoA by Bcd-Etf complex
   crotonoyl-CoA(4-) + Oxidized ferredoxin + 2 H+ + 2 NADH <=> Butanoyl-CoA + Reduced ferredoxin + 2 NAD+  (cytosol)

18. Ferredoxin:NAD oxidoreductase, generating a proton motive force, periplasmatic
   Reduced ferredoxin [cytosol] + NAD+ [cytosol] <=> Oxidized ferredoxin [cytosol] + H+ [periplasm] + NADH [cytosol]

19. 4-Hydroxybutanoate:NAD+ oxidoreductase, EC 1.1.1.61
   4-Hydroxybutanoate + NAD+ <=> H+ + NADH + Succinic semialdehyde  (cytosol)

20. succinate-semialdehyde dehydrogenase (NAD), reversible, EC 1.2.1.16, 1.2.1.24
   H2O + NAD+ + Succinic semialdehyde <=> 2 H+ + NADH + Succinate  (cytosol)

21. succinate-semialdehyde dehydrogenase (NADP), reversible, EC 1.2.1.16
   H2O + NADP+ + Succinic semialdehyde <=> 2 H+ + NADPH + Succinate  (cytosol)

22. Hydroxymethylglutaryl-CoA lyase, EC 4.1.3.4
   Hydroxymethylglutaryl-CoA => Acetoacetate + Acetyl-CoA  (cytosol)
   Genes: HMPREF0401_RS03060 or WP_008694266.1

Genes: HMPREF0401_RS10675, HMPREF0401_RS10685, HMPREF0401_RS10490, WP_032840262.1, HMPREF0401_RS02775, HMPREF0401_RS02780, HMPREF0401_RS03060, WP_008694266.1, RO08_RS03870, HMPREF0401_RS09290

Subsystem: Butanoate metabolism